# Quorum sensing - Corynebacterium maris
KEGG pathway cmd02024
Organism: Corynebacterium maris (Prokaryotes > Bacteria > Actinomycetota > Corynebacterium)
The steps and any description are KEGG's general ones. This genome's genes are matched to them by orthology.
Class: Cellular Processes > Cellular community - prokaryotes

Genes
* B841_12640: anthranilate synthase component I [K01657; EC 4.1.3.27]
* B841_12645: anthranilate synthase component II [K01658; EC 4.1.3.27]
* B841_04535: phospho-2-dehydro-3-deoxyheptonate aldolase [K01626; EC 2.5.1.54]
* B841_08870: phospho-2-dehydro-3-deoxyheptonate aldolase [K01626; EC 2.5.1.54]
* B841_09425: beta-lactamase domain-containing protein [K13075; EC 3.1.1.81]
* B841_02045: long-chain-fatty-acid--CoA ligase [K01897; EC 6.2.1.3]
* B841_09780: acyl-CoA synthetase [K01897; EC 6.2.1.3]
* B841_01525: transcriptional regulator, Crp family protein [K10914]
* B841_07140: riboflavin biosynthesis protein ribD [K11752; EC 3.5.4.26, 1.1.1.193]
* B841_03220: hypothetical protein [K02035]
* B841_07390: dipeptide-binding protein DciAE [K02035]
* B841_09860: ABC transporter substrate-binding protein [K02035]
* B841_10375: ABC-type dipeptide/oligopeptide/nickel transport system, periplasmic component [K02035]
* B841_03225: hypothetical protein [K02033]
* B841_09865: ABC transporter permease [K02033]
* B841_10370: ABC transporter permease [K02033]
* B841_03230: dipeptide transport system permease protein dppC [K02034]
* B841_09870: putative oligopeptide ABC transport system membrane protein [K02034]
* B841_10365: ABC transporter permease [K02034]
* B841_03235: oligopeptide/peptide ABC transporter ATPase subunit [K02031]
* B841_09875: ABC transporter ATP-binding protein [K02031]
* B841_10360: ABC transporter ATPase [K02031]
* B841_12200: inner membrane protein translocase component YidC [K03217]
* B841_12775: inner membrane protein translocase component YidC [K03217]
* secE (B841_02315): preprotein translocase subunit SecE [K03073]
* secG (B841_07080): preprotein translocase subunit SecG [K03075]
* secY (B841_02640): preprotein translocase subunit SecY [K03076]
* B841_07405: preprotein translocase subunit YajC-like protein [K03210]
* B841_03505: preprotein translocase subunit SecA [K03070; EC 7.4.2.8]
* B841_06595: preprotein translocase subunit SecA [K03070; EC 7.4.2.8]
* B841_08345: signal recognition particle-docking protein FtsY [K03110]
* B841_08300: signal recognition particle protein [K03106; EC 3.6.5.4]
